Pathway: Citrate cycle (TCA cycle) - Peribacillus asahii
KEGG pathway pasa00020
Organism: Peribacillus asahii (Prokaryotes > Bacteria > Bacilli > Peribacillus)
Genes are placed on KEGG's reference pathway by orthology. The organism may not use every step.
Class: Metabolism > Carbohydrate metabolism

The citrate cycle (TCA cycle, Krebs cycle) is an important aerobic pathway for the final steps of the oxidation of carbohydrates and fatty acids. The cycle starts with acetyl-CoA, the activated form of acetate, derived from glycolysis and pyruvate oxidation for carbohydrates and from beta oxidation of fatty acids. The two-carbon acetyl group in acetyl-CoA is transferred to the four-carbon compound of oxaloacetate to form the six-carbon compound of citrate. In a series of reactions two carbons in citrate are oxidized to CO2 and the reaction pathway supplies NADH for use in the oxidative phosphorylation and other metabolic processes. The pathway also supplies important precursor metabolites including 2-oxoglutarate. At the end of the cycle the remaining four-carbon part is transformed back to oxaloacetate. According to the genome sequence data, many organisms seem to lack genes for the full cycle, but contain genes for specific segments.

## Citrate cycle (TCA cycle, Krebs cycle) (module M00009, complete in this genome)
1) Acetyl-CoA + Oxaloacetate <=> Citrate. Citrate + CoA <=> Acetyl-CoA + H2O + Oxaloacetate (R00351, EC 2.3.3.1, 2.3.3.5). Catalysed by citrate synthase: BAOM_4077.
2) Citrate <=> Isocitrate. Citrate <=> cis-Aconitate + H2O (R01325, EC 4.2.1.3). Catalysed by aconitate hydratase: BAOM_1907. Then: Isocitrate <=> cis-Aconitate + H2O (R01900, EC 4.2.1.3). Catalysed by aconitate hydratase: BAOM_1907. Alternatively: Citrate <=> Isocitrate (R01324, EC 4.2.1.3). Catalysed by aconitate hydratase: BAOM_1907.
3) Isocitrate => 2-Oxoglutarate. Isocitrate + NADP+ <=> Oxalosuccinate + NADPH + H+ (R01899, EC 1.1.1.42). Catalysed by isocitrate dehydrogenase: BAOM_4076. Then: Oxalosuccinate <=> 2-Oxoglutarate + CO2 (R00268, EC 1.1.1.42). Catalysed by isocitrate dehydrogenase: BAOM_4076. Alternatively: Isocitrate + NADP+ <=> 2-Oxoglutarate + CO2 + NADPH + H+ (R00267, EC 1.1.1.42). Catalysed by isocitrate dehydrogenase: BAOM_4076.
4) 2-Oxoglutarate + Enzyme N6-(lipoyl)lysine => [Dihydrolipoyllysine-residue succinyltransferase] S-succinyldihydrolipoyllysine. 2-Oxoglutarate + Thiamin diphosphate <=> 3-Carboxy-1-hydroxypropyl-ThPP + CO2 (R00621, EC 1.2.4.2). Catalysed by 2-oxoglutarate dehydrogenase E1 component: BAOM_3189. Then: 3-Carboxy-1-hydroxypropyl-ThPP + Enzyme N6-(lipoyl)lysine <=> [Dihydrolipoyllysine-residue succinyltransferase] S-succinyldihydrolipoyllysine + Thiamin diphosphate (R03316, EC 1.2.4.2). Catalysed by 2-oxoglutarate dehydrogenase E1 component: BAOM_3189. Alternatively: 2-Oxoglutarate + Enzyme N6-(lipoyl)lysine <=> [Dihydrolipoyllysine-residue succinyltransferase] S-succinyldihydrolipoyllysine + CO2 (R01700, EC 1.2.4.2). Catalysed by 2-oxoglutarate dehydrogenase E1 component: BAOM_3189.
5) [Dihydrolipoyllysine-residue succinyltransferase] S-succinyldihydrolipoyllysine <=> Succinyl-CoA + Enzyme N6-(dihydrolipoyl)lysine. Succinyl-CoA + Enzyme N6-(dihydrolipoyl)lysine <=> CoA + [Dihydrolipoyllysine-residue succinyltransferase] S-succinyldihydrolipoyllysine (R02570, EC 2.3.1.61). Catalysed by 2-oxoglutarate dehydrogenase E2 component (dihydrolipoamide succinyltransferase): BAOM_3188.
6) Enzyme N6-(dihydrolipoyl)lysine <=> Enzyme N6-(lipoyl)lysine. Enzyme N6-(dihydrolipoyl)lysine + NAD+ <=> Enzyme N6-(lipoyl)lysine + NADH + H+ (R07618, EC 1.8.1.4). Catalysed by dihydrolipoyl dehydrogenase: BAOM_0539, BAOM_1496, BAOM_3647.
Alternative to steps 4-5: 2-Oxoglutarate <=> Succinyl-CoA. 2 Reduced ferredoxin + Succinyl-CoA + CO2 + 2 H+ <=> 2 Oxidized ferredoxin + 2-Oxoglutarate + CoA (R01197, EC 1.2.7.11, 1.2.7.3). Catalysed by 2-oxoglutarate/2-oxoacid ferredoxin oxidoreductase subunit alpha: korA (BAOM_1743); 2-oxoglutarate/2-oxoacid ferredoxin oxidoreductase subunit beta: korB (BAOM_1744).
7) Succinyl-CoA <=> Succinate. ATP + Succinate + CoA <=> ADP + Orthophosphate + Succinyl-CoA (R00405, EC 6.2.1.5). Catalysed by succinyl-CoA synthetase alpha subunit: sucD (BAOM_1648); succinyl-CoA synthetase beta subunit: sucC (BAOM_1647). Alternatively: Succinyl-CoA + Acetate <=> Acetyl-CoA + Succinate (R10343, EC 2.8.3.18). Catalysed by succinyl-CoA:acetate CoA-transferase: BAOM_0620.
8) Succinate <=> Fumarate. Quinone + Succinate <=> Hydroquinone + Fumarate (R02164, EC 1.3.5.1). Catalysed by succinate dehydrogenase flavoprotein subunit: sdhA (BAOM_4026); succinate dehydrogenase iron-sulfur subunit: sdhB (BAOM_4025); succinate dehydrogenase cytochrome b subunit: sdhC (BAOM_4027).
9) Fumarate <=> (S)-Malate. (S)-Malate <=> Fumarate + H2O (R01082, EC 4.2.1.2). Catalysed by fumarate hydratase, class I: BAOM_0661; fumarate hydratase, class II: BAOM_0950.
10) (S)-Malate => Oxaloacetate. (S)-Malate + NAD+ <=> Oxaloacetate + NADH + H+ (R00342, EC 1.1.1.37). Catalysed by malate dehydrogenase: mdh (BAOM_3164), mdh (BAOM_4075). Alternatively: (S)-Malate + Quinone <=> Oxaloacetate + Hydroquinone (R00361, EC 1.1.5.4). Catalysed by malate dehydrogenase (quinone): mqo (BAOM_1231).

## Pyruvate oxidation, pyruvate => acetyl-CoA (module M00307, complete in this genome)
1) Pyruvate + Thiamin diphosphate => 2-(alpha-Hydroxyethyl)thiamine diphosphate. Pyruvate + Thiamin diphosphate <=> 2-(alpha-Hydroxyethyl)thiamine diphosphate + CO2 (R00014, EC 1.2.4.1). Catalysed by pyruvate dehydrogenase E1 component subunit alpha: BAOM_1493; pyruvate dehydrogenase E1 component subunit beta: BAOM_1494.
2) 2-(alpha-Hydroxyethyl)thiamine diphosphate + Enzyme N6-(lipoyl)lysine <=> [Dihydrolipoyllysine-residue acetyltransferase] S-acetyldihydrolipoyllysine + Thiamin diphosphate (R03270, EC 1.2.4.1). Catalysed by pyruvate dehydrogenase E1 component subunit alpha: BAOM_1493; pyruvate dehydrogenase E1 component subunit beta: BAOM_1494.
3) [Dihydrolipoyllysine-residue acetyltransferase] S-acetyldihydrolipoyllysine <=> Acetyl-CoA + Enzyme N6-(dihydrolipoyl)lysine. Acetyl-CoA + Enzyme N6-(dihydrolipoyl)lysine <=> CoA + [Dihydrolipoyllysine-residue acetyltransferase] S-acetyldihydrolipoyllysine (R02569, EC 2.3.1.12). Catalysed by pyruvate dehydrogenase E2 component (dihydrolipoyllysine-residue acetyltransferase): BAOM_1495, BAOM_0538.
Alternative to steps 1-3: Pyruvate => Acetyl-CoA. Pyruvate + CoA + NAD+ <=> Acetyl-CoA + CO2 + NADH + H+ (R00209, EC 1.2.1.104). Catalysed by pyruvate dehydrogenase E1 component subunit alpha: BAOM_1493; pyruvate dehydrogenase E1 component subunit beta: BAOM_1494; dihydrolipoyl dehydrogenase: BAOM_0539, BAOM_1496, BAOM_3647; pyruvate dehydrogenase E2 component (dihydrolipoyllysine-residue acetyltransferase): BAOM_1495, BAOM_0538. Alternatively: 2 Reduced ferredoxin + Acetyl-CoA + CO2 + 2 H+ <=> 2 Oxidized ferredoxin + Pyruvate + CoA (R01196, EC 1.2.7.11). Catalysed by 2-oxoglutarate/2-oxoacid ferredoxin oxidoreductase subunit alpha: korA; 2-oxoglutarate/2-oxoacid ferredoxin oxidoreductase subunit beta: korB.
4) Enzyme N6-(dihydrolipoyl)lysine <=> Enzyme N6-(lipoyl)lysine. Reaction R07618 (BAOM_0539, BAOM_1496, BAOM_3647), as in step 6 of module M00009.

## Further reactions
Oxaloacetate => Phosphoenolpyruvate. ATP + Oxaloacetate <=> ADP + Phosphoenolpyruvate + CO2 (R00341, EC 4.1.1.49). Catalysed by phosphoenolpyruvate carboxykinase (ATP): BAOM_4202.
Pyruvate => Oxaloacetate. ATP + Pyruvate + HCO3- <=> ADP + Orthophosphate + Oxaloacetate (R00344, EC 6.4.1.1). Catalysed by pyruvate carboxylase: BAOM_0416, BAOM_1524.

## Modules complete in this genome
Citrate cycle, first carbon oxidation, oxaloacetate => 2-oxoglutarate (M00010)
Citrate cycle, second carbon oxidation, 2-oxoglutarate => oxaloacetate (M00011)
Gluconeogenesis, oxaloacetate => fructose-6P (M00003)
Citrate cycle (TCA cycle, Krebs cycle) (M00009)
Pyruvate oxidation, pyruvate => acetyl-CoA (M00307)
